Organism: Thiorhodovibrio frisius. Proteins placed by automatic annotation (unreviewed entries).

Sub-pathway: alpha-ribazole from 5,6-dimethylbenzimidazole
Step 1 of 2: nicotinate-nucleotide--dimethylbenzimidazole phosphoribosyltransferase (EC 2.4.2.21). Genes: cobT (Thi970DRAFT_03689, H8Z407)
  5,6-dimethylbenzimidazole + nicotinate beta-D-ribonucleotide = alpha-ribazole 5'-phosphate + nicotinate + H(+) [RHEA:11196]

Pathway: alpha-ribazole biosynthesis (nucleoside biosynthesis) in Thiorhodovibrio frisius.
